Organism: Gallus gallus

Receptors in cell-cell communication lists:
- ADORA2B (Adenosine receptor A2b): listed by ConnectomeDB2025; inferred from the human pair; PMID 11048721
- APP: listed by ConnectomeDB2025; inferred from the human pair; PMID 19148186, 22782894
- DSCAM (Cell adhesion molecule DSCAM): listed by ConnectomeDB2025; inferred from the human pair; PMID 18585357, 19196994
- MCAM: listed by ConnectomeDB2025; inferred from the human pair; PMID 25656845
- NEO1: listed by ConnectomeDB2025; inferred from the human pair; PMID 12810718, 22782894, 29503192, 8861902, 12636918
- UNC5A: listed by ConnectomeDB2025; inferred from the human pair; PMID 9126742
- UNC5B: listed by ConnectomeDB2025; inferred from the human pair; PMID 9126742
- UNC5C (Netrin receptor UNC5C): listed by ConnectomeDB2025; inferred from the human pair; PMID 12810718
- UNC5D: listed by ConnectomeDB2025; inferred from the human pair; PMID 21673655

Ligand: NTN1
Protein name: Netrin-1